A KEGG organism pathway
Organism: Phasianus colchicus (Ring-necked pheasant) (Eukaryotes > Animals > Birds > Galliformes)
The steps and any description are KEGG's general ones. This genome's genes are matched to them by orthology.

Reactions
1D-myo-Inositol 3-phosphate => myo-Inositol. 1D-myo-Inositol 3-phosphate + H2O <=> myo-Inositol + Orthophosphate (R01187, EC 3.1.3.25). Catalysed by myo-inositol-1(or 4)-monophosphatase: IMPA2 (116226212), IMPA1 (116227568).
1-Phosphatidyl-D-myo-inositol => 1,2-Diacyl-sn-glycerol + Inositol 1-phosphate. 1-Phosphatidyl-D-myo-inositol + H2O <=> Inositol 1-phosphate + 1,2-Diacyl-sn-glycerol (R03332, EC 3.1.4.11). Catalysed by phosphatidylinositol phospholipase C, gamma-1: 116227799, PLCG1 (116235162); phosphatidylinositol phospholipase C, delta: PLCD4 (116227323), PLCD3 (116233858), PLCD1 (116238215); phosphatidylinositol phospholipase C, beta: PLCB1 (116231881), PLCB4 (116231958), PLCB2 (116237964); phosphatidylinositol phospholipase C, gamma-2: PLCG2 (116243922); phosphatidylinositol phospholipase C, epsilon: PLCE1 (116231776); phosphatidylinositol phospholipase C, zeta: PLCZ1 (116231830).
Inositol 1-phosphate => myo-Inositol. Inositol 1-phosphate + H2O <=> myo-Inositol + Orthophosphate (R01185, EC 3.1.3.25). Catalysed by myo-inositol-1(or 4)-monophosphatase: IMPA2, IMPA1.
1,2-Diacyl-sn-glycerol => Phosphatidate. ATP + 1,2-Diacyl-sn-glycerol <=> ADP + Phosphatidate (R02240, EC 2.7.1.107). Catalysed by diacylglycerol kinase (ATP): DGKI (116226825), DGKB (116226988), DGKZ (116229172), DGKK (116229545), DGKG (116230972), DGKE (116232422), DGKD (116236370), DGKA (116239265), DGKQ (116239445), DGKH (116244093).
Phosphatidate => CDP-diacylglycerol. CTP + Phosphatidate <=> Diphosphate + CDP-diacylglycerol (R01799, EC 2.7.7.41). Catalysed by phosphatidate cytidylyltransferase: CDS1 (116231122), CDS2 (116238385).
1-Phosphatidyl-D-myo-inositol => 1-Phosphatidyl-1D-myo-inositol 4-phosphate. ATP + 1-Phosphatidyl-D-myo-inositol <=> ADP + 1-Phosphatidyl-1D-myo-inositol 4-phosphate (R03361, EC 2.7.1.67). Catalysed by phosphatidylinositol 4-kinase A: PI4KA (116228737); phosphatidylinositol 4-kinase type 2: PI4K2B (116225838), PI4K2A (116231697); phosphatidylinositol 4-kinase B: PI4KB (116238422).
1-Phosphatidyl-1D-myo-inositol 4-phosphate => 1-Phosphatidyl-D-myo-inositol 4,5-bisphosphate. ATP + 1-Phosphatidyl-1D-myo-inositol 4-phosphate <=> ADP + 1-Phosphatidyl-D-myo-inositol 4,5-bisphosphate (R03469, EC 2.7.1.68). Catalysed by 1-phosphatidylinositol-4-phosphate 5-kinase: PIP5K1C (116236175), PIP5K1A (116238463), PIP5K1B (116238853).
1-Phosphatidyl-D-myo-inositol 4,5-bisphosphate => D-myo-Inositol 1,4,5-trisphosphate + 1,2-Diacyl-sn-glycerol. 1-Phosphatidyl-D-myo-inositol 4,5-bisphosphate + H2O <=> D-myo-Inositol 1,4,5-trisphosphate + 1,2-Diacyl-sn-glycerol (R03435, EC 3.1.4.11). Catalysed by phosphatidylinositol phospholipase C, gamma-1: 116227799, PLCG1; phosphatidylinositol phospholipase C, delta: PLCD4, PLCD3, PLCD1; phosphatidylinositol phospholipase C, beta: PLCB1, PLCB4, PLCB2; phosphatidylinositol phospholipase C, gamma-2: PLCG2; phosphatidylinositol phospholipase C, epsilon: PLCE1; phosphatidylinositol phospholipase C, zeta: PLCZ1.
D-myo-Inositol 1,4,5-trisphosphate => 1D-myo-Inositol 1,4-bisphosphate. D-myo-Inositol 1,4,5-trisphosphate + H2O <=> 1D-myo-Inositol 1,4-bisphosphate + Orthophosphate (R03394, EC 3.1.3.56). Catalysed by inositol polyphosphate 5-phosphatase INPP5A: INPP5A (116231509).
1D-myo-Inositol 1,4-bisphosphate => myo-Inositol 4-phosphate. 1D-myo-Inositol 1,3,4-trisphosphate + H2O <=> D-myo-Inositol 3,4-bisphosphate + Orthophosphate (R03427, EC 3.1.3.57). Catalysed by inositol polyphosphate 1-phosphatase: INPP1 (116235214).
myo-Inositol 4-phosphate => myo-Inositol. myo-Inositol 4-phosphate + H2O <=> myo-Inositol + Orthophosphate (R01186, EC 3.1.3.25). Catalysed by myo-inositol-1(or 4)-monophosphatase: IMPA2, IMPA1.
D-myo-Inositol 1,4,5-trisphosphate => 1D-myo-Inositol 1,3,4,5-tetrakisphosphate. ATP + D-myo-Inositol 1,4,5-trisphosphate <=> ADP + 1D-myo-Inositol 1,3,4,5-tetrakisphosphate (R03433, EC 2.7.1.127). Catalysed by 1D-myo-inositol-triphosphate 3-kinase: ITPKA (116229206), ITPKB (116232122).
1D-myo-Inositol 1,3,4,5-tetrakisphosphate => 1D-myo-Inositol 1,3,4-trisphosphate. 1D-myo-Inositol 1,3,4,5-tetrakisphosphate + H2O <=> 1D-myo-Inositol 1,3,4-trisphosphate + Orthophosphate (R03430, EC 3.1.3.56). Catalysed by inositol polyphosphate 5-phosphatase INPP5A: INPP5A.
1D-myo-Inositol 1,3,4-trisphosphate => D-myo-Inositol 3,4-bisphosphate. 1D-myo-Inositol 1,4-bisphosphate + H2O <=> myo-Inositol 4-phosphate + Orthophosphate (R03393, EC 3.1.3.57). Catalysed by inositol polyphosphate 1-phosphatase: INPP1.
1D-myo-Inositol 1,3,4-trisphosphate => 1D-myo-Inositol 1,3,4,6-tetrakisphosphate. ATP + 1D-myo-Inositol 1,3,4-trisphosphate <=> ADP + 1D-myo-Inositol 1,3,4,6-tetrakisphosphate (R03429, EC 2.7.1.159). Catalysed by inositol-1,3,4-trisphosphate 5/6-kinase / inositol-tetrakisphosphate 1-kinase: ITPK1 (116228893).
1D-myo-Inositol 1,3,4,6-tetrakisphosphate => 1D-myo-Inositol 1,3,4,5,6-pentakisphosphate. ATP + 1D-myo-Inositol 1,3,4,6-tetrakisphosphate <=> ADP + 1D-myo-Inositol 1,3,4,5,6-pentakisphosphate (R03478, EC 2.7.1.140). Catalysed by inositol-polyphosphate multikinase: IPMK (116234745).
1D-myo-Inositol 1,3,4,5,6-pentakisphosphate => Phytic acid. Phytic acid + ADP <=> 1D-myo-Inositol 1,3,4,5,6-pentakisphosphate + ATP (R05202, EC 2.7.1.158). Catalysed by inositol-pentakisphosphate 2-kinase: IPPK (116239222).
Phytic acid => 1-Diphosinositol pentakisphosphate. ATP + Phytic acid <=> ADP + 1-Diphosinositol pentakisphosphate (R05799, EC 2.7.4.24). Catalysed by inositol-hexakisphosphate/diphosphoinositol-pentakisphosphate 1-kinase: PPIP5K1 (116225545), PPIP5K2 (116229800).
1-Diphosinositol pentakisphosphate => 1D-myo-Inositol 1,5-bis(diphosphate) 2,3,4,6-tetrakisphosphate. ATP + 1-Diphosinositol pentakisphosphate <=> ADP + 1D-myo-Inositol 1,5-bis(diphosphate) 2,3,4,6-tetrakisphosphate (R10548, EC 2.7.4.21). Catalysed by inositol-hexakisphosphate 5-kinase: IP6K3 (116237036), IP6K2 (116238311), IP6K1 (116241095).
Phytic acid => 5-PP-InsP5. ATP + Phytic acid <=> ADP + 5-PP-InsP5 (R09087, EC 2.7.4.21). Catalysed by inositol-hexakisphosphate 5-kinase: IP6K3, IP6K2, IP6K1.
5-PP-InsP5 => 1D-myo-Inositol 1,5-bis(diphosphate) 2,3,4,6-tetrakisphosphate. ATP + 5-PP-InsP5 <=> ADP + 1D-myo-Inositol 1,5-bis(diphosphate) 2,3,4,6-tetrakisphosphate (R08964, EC 2.7.4.24). Catalysed by inositol-hexakisphosphate/diphosphoinositol-pentakisphosphate 1-kinase: PPIP5K1, PPIP5K2.
1D-myo-Inositol 1,3,4-trisphosphate => D-myo-Inositol 1,3-bisphosphate. 1D-myo-Inositol 1,3,4-trisphosphate + H2O <=> D-myo-Inositol 1,3-bisphosphate + Orthophosphate (R10950, EC 3.1.3.66). Catalysed by inositol polyphosphate-4-phosphatase: INPP4B (116226113), INPP4A (116236556).
D-myo-Inositol 1,3-bisphosphate => Inositol 1-phosphate. D-myo-Inositol 1,3-bisphosphate + H2O <=> Inositol 1-phosphate + Orthophosphate (R03330, EC 3.1.3.64). Catalysed by myotubularin: MTM1 (116234859).
1D-myo-Inositol 1,3,4,5-tetrakisphosphate => 1D-myo-Inositol 1,3,4,5,6-pentakisphosphate. ATP + 1D-myo-Inositol 1,3,4,5-tetrakisphosphate <=> ADP + 1D-myo-Inositol 1,3,4,5,6-pentakisphosphate (R10953, EC 2.7.1.151). Catalysed by inositol-polyphosphate multikinase: IPMK.
D-myo-Inositol 1,4,5-trisphosphate => 1D-myo-Inositol 1,4,5,6-tetrakisphosphate. ATP + D-myo-Inositol 1,4,5-trisphosphate <=> ADP + 1D-myo-Inositol 1,4,5,6-tetrakisphosphate (R05800, EC 2.7.1.151). Catalysed by inositol-polyphosphate multikinase: IPMK.
1D-myo-Inositol 1,4,5,6-tetrakisphosphate => 1D-myo-Inositol 1,3,4,5,6-pentakisphosphate. ATP + 1D-myo-Inositol 1,4,5,6-tetrakisphosphate <=> ADP + 1D-myo-Inositol 1,3,4,5,6-pentakisphosphate (R05801, EC 2.7.1.151). Catalysed by inositol-polyphosphate multikinase: IPMK.
1-Phosphatidyl-D-myo-inositol 4,5-bisphosphate => 1-Phosphatidyl-1D-myo-inositol 4-phosphate. 1-Phosphatidyl-D-myo-inositol 4,5-bisphosphate + H2O <=> 1-Phosphatidyl-1D-myo-inositol 4-phosphate + Orthophosphate (R04404, EC 3.1.3.36). Catalysed by inositol polyphosphate 5-phosphatase INPP5B/F: OCRL (116229535), INPP5B (116230033); inositol polyphosphate 5-phosphatase INPP5E: INPP5E (116234330); synaptojanin: SYNJ2 (116240987), SYNJ1 (116242006).
1-Phosphatidyl-1D-myo-inositol 4-phosphate => 1-Phosphatidyl-1D-myo-inositol 3,4-bisphosphate. ATP + 1-Phosphatidyl-1D-myo-inositol 4-phosphate <=> ADP + 1-Phosphatidyl-1D-myo-inositol 3,4-bisphosphate (R05795, EC 2.7.1.154). Catalysed by phosphatidylinositol-4-phosphate 3-kinase: PIK3C2G (116231833), PIK3C2B (116237059), PIK3C2A (116242869); phosphoinositide-3-kinase regulatory subunit alpha/beta/delta: 116234220, PIK3R2 (116235709), PIK3R1 (116239922).
1-Phosphatidyl-1D-myo-inositol 3,4-bisphosphate => 1-Phosphatidyl-1D-myo-inositol 3-phosphate. D-myo-Inositol 3,4-bisphosphate + H2O <=> 1D-myo-Inositol 3-phosphate + Orthophosphate (R04372, EC 3.1.3.66). Catalysed by inositol polyphosphate-4-phosphatase: INPP4B, INPP4A.
1-Phosphatidyl-1D-myo-inositol 3-phosphate => 1-Phosphatidyl-D-myo-inositol. 1-Phosphatidyl-1D-myo-inositol 3-phosphate + H2O <=> 1-Phosphatidyl-D-myo-inositol + Orthophosphate (R03363, EC 3.1.3.64, 3.1.3.67). Catalysed by myotubularin: MTM1; phosphatidylinositol-3,4,5-trisphosphate 3-phosphatase and dual-specificity protein phosphatase PTEN: PTEN (116234768).
1-Phosphatidyl-D-myo-inositol => 1-Phosphatidyl-1D-myo-inositol 3-phosphate. ATP + 1-Phosphatidyl-D-myo-inositol <=> ADP + 1-Phosphatidyl-1D-myo-inositol 3-phosphate (R03362, EC 2.7.1.137, 2.7.1.154). Catalysed by phosphatidylinositol 3-kinase: PIK3C3 (116237705); phosphatidylinositol-4-phosphate 3-kinase: PIK3C2G, PIK3C2B, PIK3C2A; phosphoinositide-3-kinase regulatory subunit alpha/beta/delta: 116234220, PIK3R2, PIK3R1.
1-Phosphatidyl-1D-myo-inositol 3-phosphate => 1-Phosphatidyl-1D-myo-inositol 3,5-bisphosphate. ATP + 1-Phosphatidyl-1D-myo-inositol 3-phosphate <=> ADP + 1-Phosphatidyl-1D-myo-inositol 3,5-bisphosphate (R05802, EC 2.7.1.150). Catalysed by 1-phosphatidylinositol-3-phosphate 5-kinase: PIKFYVE (116234034).
1-Phosphatidyl-1D-myo-inositol 3,5-bisphosphate => 1-Phosphatidyl-1D-myo-inositol 5-phosphate. 1-Phosphatidyl-1D-myo-inositol 3,5-bisphosphate + H2O <=> 1-Phosphatidyl-1D-myo-inositol 5-phosphate + Orthophosphate (R10928, EC 3.1.3.95). Catalysed by myotubularin: MTM1; myotubularin-related protein 1/2: MTMR1 (116234858), MTMR2 (116244453); myotubularin-related protein 3/4: MTMR4 (116228217), MTMR3 (116228346); myotubularin-related protein 6/7/8: MTMR7 (116225983), MTMR8 (116229730), MTMR6 (116244263); myotubularin-related protein 14: MTMR14 (116237710).
1-Phosphatidyl-1D-myo-inositol 5-phosphate => 1-Phosphatidyl-D-myo-inositol 4,5-bisphosphate. ATP + 1-Phosphatidyl-1D-myo-inositol 5-phosphate <=> ADP + 1-Phosphatidyl-D-myo-inositol 4,5-bisphosphate (R05803, EC 2.7.1.149). Catalysed by 1-phosphatidylinositol-5-phosphate 4-kinase: PIP4K2B (116233669), PIP4K2C (116238876), PIP4K2A (116243209).
1-Phosphatidyl-D-myo-inositol 4,5-bisphosphate => Phosphatidylinositol-3,4,5-trisphosphate. ATP + 1-Phosphatidyl-D-myo-inositol 4,5-bisphosphate <=> ADP + Phosphatidylinositol-3,4,5-trisphosphate (R04545, EC 2.7.1.153). Catalysed by phosphatidylinositol-4,5-bisphosphate 3-kinase catalytic subunit alpha/beta/delta: PIK3CB (116230949), PIK3CD (116242673), PIK3CA (116243400); phosphoinositide-3-kinase regulatory subunit alpha/beta/delta: 116234220, PIK3R2, PIK3R1.
Phosphatidylinositol-3,4,5-trisphosphate => 1-Phosphatidyl-D-myo-inositol 4,5-bisphosphate. Phosphatidylinositol-3,4,5-trisphosphate + H2O <=> 1-Phosphatidyl-D-myo-inositol 4,5-bisphosphate + Orthophosphate (R04513, EC 3.1.3.67). Catalysed by phosphatidylinositol-3,4,5-trisphosphate 3-phosphatase and dual-specificity protein phosphatase PTEN: PTEN.
1-Phosphatidyl-D-myo-inositol 4,5-bisphosphate => 1-Phosphatidyl-1D-myo-inositol 5-phosphate. 1-Phosphatidyl-D-myo-inositol 4,5-bisphosphate + H2O <=> 1-Phosphatidyl-1D-myo-inositol 5-phosphate + Orthophosphate (R08981, EC 3.1.3.78). Catalysed by phosphatidylinositol-4,5-bisphosphate 4-phosphatase: PIP4P2 (116227600).
Phosphatidylinositol-3,4,5-trisphosphate => 1-Phosphatidyl-1D-myo-inositol 3,4-bisphosphate. Phosphatidylinositol-3,4,5-trisphosphate + H2O <=> 1-Phosphatidyl-1D-myo-inositol 3,4-bisphosphate + Orthophosphate (R09827, EC 3.1.3.36, 3.1.3.86). Catalysed by inositol polyphosphate 5-phosphatase INPP5B/F: OCRL, INPP5B; phosphatidylinositol-3,4,5-trisphosphate 5-phosphatase 1: INPP5D (116236367); phosphatidylinositol-3,4,5-trisphosphate 5-phosphatase 2: 116229498, INPPL1 (116233921); inositol polyphosphate 5-phosphatase INPP5E: INPP5E; synaptojanin: SYNJ2, SYNJ1.
1-Phosphatidyl-1D-myo-inositol 3,4-bisphosphate => 1-Phosphatidyl-1D-myo-inositol 4-phosphate. 1-Phosphatidyl-1D-myo-inositol 3,4-bisphosphate + H2O <=> 1-Phosphatidyl-1D-myo-inositol 4-phosphate + Orthophosphate (R06875, EC 3.1.3.64). Catalysed by myotubularin: MTM1.
1-Phosphatidyl-1D-myo-inositol 4-phosphate => 1,2-Diacyl-sn-glycerol + 1D-myo-Inositol 1,4-bisphosphate. 1-Phosphatidyl-1D-myo-inositol 4-phosphate + H2O <=> 1D-myo-Inositol 1,4-bisphosphate + 1,2-Diacyl-sn-glycerol (R10952, EC 3.1.4.11). Catalysed by phosphatidylinositol phospholipase C, gamma-1: 116227799, PLCG1; phosphatidylinositol phospholipase C, delta: PLCD4, PLCD3, PLCD1; phosphatidylinositol phospholipase C, beta: PLCB1, PLCB4, PLCB2; phosphatidylinositol phospholipase C, gamma-2: PLCG2; phosphatidylinositol phospholipase C, epsilon: PLCE1; phosphatidylinositol phospholipase C, zeta: PLCZ1.
1-Phosphatidyl-1D-myo-inositol 4-phosphate => 1-Phosphatidyl-D-myo-inositol. 1-Phosphatidyl-1D-myo-inositol 4-phosphate + H2O <=> 1-Phosphatidyl-D-myo-inositol + Orthophosphate (R11680, EC 3.1.3.-). Catalysed by phosphatidylinositol 4-phosphatase: SACM1L (116227190); phosphatidylinositol 4-phosphatase: INPP5F (116231570).
1-Phosphatidyl-D-myo-inositol => 1-Phosphatidyl-1D-myo-inositol 5-phosphate. ATP + 1-Phosphatidyl-D-myo-inositol <=> ADP + 1-Phosphatidyl-1D-myo-inositol 5-phosphate (R10951, EC 2.7.1.150). Catalysed by 1-phosphatidylinositol-3-phosphate 5-kinase: PIKFYVE.

Other genes on the map
BPNT2 (116242164): Golgi-resident adenosine 3',5'-bisphosphate 3'-phosphatase [K15759; EC 3.1.3.7]
ITPR1 (116236726): inositol 1,4,5-trisphosphate receptor type 1 [K04958]
ITPR2 (116231423): inositol 1,4,5-trisphosphate receptor type 2 isoform X1 [K04959]
ITPR3 (116236926): inositol 1,4,5-trisphosphate receptor type 3 [K04960]
PRKCA (116232465): protein kinase C alpha type [K02677; EC 2.7.11.13]
PRKCB (116237359): protein kinase C beta type isoform X1 [K19662; EC 2.7.11.13]
CALML4 (116225483): calmodulin-like protein 4 [K02183]
CALM1 (116228916): calmodulin-1 [K02183]
CALM2 (116229790): calmodulin-2 isoform X1 [K02183]
CALML3 (116236465): calmodulin-like protein 3 [K02183]

This pathway is Phosphatidylinositol signaling system - Phasianus colchicus (Ring-necked pheasant).
KEGG pathway pcoc04070
Class: Environmental Information Processing > Signal transduction
